Sulfur metabolism - Hankyongella ginsenosidimutans
KEGG pathway hgn00920
Organism: Hankyongella ginsenosidimutans (Prokaryotes > Bacteria > Alphaproteobacteria > Hankyongella)
Projected from a reference pathway through KEGG orthologs, so not all of it need apply to this organism.
Only part of this genome's gene assignments is listed here.
Class: Metabolism > Energy metabolism

Cysteine biosynthesis, serine => cysteine (module M00021, complete in this genome):
1) L-Serine => O-Acetyl-L-serine. L-Serine + Acetyl-CoA <=> O-Acetyl-L-serine + CoA (R00586, EC 2.3.1.30). Catalysed by serine O-acetyltransferase: cysE (E6W36_08055).
2) O-Acetyl-L-serine + Hydrogen sulfide => L-Cysteine. O-Acetyl-L-serine + Hydrogen sulfide <=> L-Cysteine + Acetate (R00897, EC 2.5.1.47). Catalysed by cysteine synthase: cysK (E6W36_06665).

Further reactions:
  O-Succinyl-L-homoserine + Hydrogen sulfide => Succinate + L-Homocysteine. O-Succinyl-L-homoserine + Hydrogen sulfide <=> L-Homocysteine + Succinate (R01288, EC 2.5.1.-). Catalysed by O-succinylhomoserine sulfhydrylase: metZ (E6W36_09870).

Other genes on the map:
  cysT (E6W36_04845): sulfate/thiosulfate transport system permease protein [K02046]

Modules complete in this genome:
  Cysteine biosynthesis, serine => cysteine (M00021)
